L-glutamate biosynthesis via GLT pathway in Fusarium ambrosium

Class: Amino-acid biosynthesis. Proteins placed by automatic annotation (unreviewed entries).

Sub-pathway: L-glutamate from 2-oxoglutarate and L-glutamine (NAD(+) route)
Step 1 of 1: glutamate synthase (NADH) (EC 1.4.1.14). Genes: CDV31_012854 (A0A428T736)
  2 L-glutamate + NAD(+) = L-glutamine + 2-oxoglutarate + NADH + H(+) [RHEA:13753]
